Organism: Streptomyces laurentii. Proteins placed by automatic annotation (unreviewed entries).

Sub-pathway: 7,8-dihydroneopterin triphosphate from GTP
Step 1 of 1: GTP cyclohydrolase I (EC 3.5.4.16). Genes: folE (SLA_0224, A0A160NS97), folE (SLA_3326, A0A160NZ53)
  GTP + H2O = 7,8-dihydroneopterin 3'-triphosphate + formate + H(+) [RHEA:17473]

Pathway: 7,8-dihydroneopterin triphosphate biosynthesis (cofactor biosynthesis) in Streptomyces laurentii.
